Organism: Turnix velox. Proteins placed by automatic annotation (unreviewed entries).

Sub-pathway: D-glyceraldehyde 3-phosphate and glycerone phosphate from D-glucose
Step 1 of 4: hexokinase (EC 2.7.1.1); glucokinase (EC 2.7.1.2). Genes: Hk1_1 (TURVEL_R12132, A0A7L3L0E5)
  D-glucose + ATP = D-glucose 6-phosphate + ADP + H(+) [RHEA:17825]
  a D-hexose + ATP = a D-hexose 6-phosphate + ADP + H(+) [RHEA:22740]
Step 1 of 4: hexokinase (EC 2.7.1.1); glucokinase (EC 2.7.1.2). Genes: Hk1_0 (TURVEL_R12128, A0A7L3KZT0), Hk2 (TURVEL_R13059, A0A7L3L3A2)
  D-glucose + ATP = D-glucose 6-phosphate + ADP + H(+) [RHEA:17825]
  a D-hexose + ATP = a D-hexose 6-phosphate + ADP + H(+) [RHEA:22740]
  D-fructose + ATP = D-fructose 6-phosphate + ADP + H(+) [RHEA:16125]
Step 1 of 4: hexokinase (EC 2.7.1.1); glucokinase (EC 2.7.1.2); mannokinase (EC 2.7.1.7). Genes: Hk3 (TURVEL_R00533, A0A7L3LGH1), Gck (TURVEL_R11712, A0A7L3LTE1)
  D-glucose + ATP = D-glucose 6-phosphate + ADP + H(+) [RHEA:17825]
  a D-hexose + ATP = a D-hexose 6-phosphate + ADP + H(+) [RHEA:22740]
  D-fructose + ATP = D-fructose 6-phosphate + ADP + H(+) [RHEA:16125]
  D-mannose + ATP = D-mannose 6-phosphate + ADP + H(+) [RHEA:11028]
Step 2 of 4: glucose-6-phosphate isomerase (EC 5.3.1.9). Genes: Gpi (TURVEL_R03929, A0A7L3L3I8)
  alpha-D-glucose 6-phosphate = beta-D-fructose 6-phosphate [RHEA:11816]
Step 3 of 4: 6-phosphofructokinase (EC 2.7.1.11). Genes: Pfkp (TURVEL_R05799, A0A7L3L4V6), Pfkl_0 (TURVEL_R03071, A0A7L3LP71), Pfkl_1 (TURVEL_R03073, A0A7L3LPK9)
  beta-D-fructose 6-phosphate + ATP = beta-D-fructose 1,6-bisphosphate + ADP + H(+) [RHEA:16109]
Step 4 of 4: fructose-bisphosphate aldolase (EC 4.1.2.13). Genes: Aldob (TURVEL_R06105, A0A7L3LG45), Aldoc (TURVEL_R03501, A0A7L3LKC9)
  beta-D-fructose 1,6-bisphosphate = D-glyceraldehyde 3-phosphate + dihydroxyacetone phosphate [RHEA:14729]

Sub-pathway: D-glyceraldehyde 3-phosphate from glycerone phosphate
Step 1 of 1: triose-phosphate isomerase (EC 5.3.1.1); methylglyoxal synthase (EC 4.2.3.3). Genes: Tpi1 (TURVEL_R04080, A0A7L3LQR2)
  D-glyceraldehyde 3-phosphate = dihydroxyacetone phosphate [RHEA:18585]
  dihydroxyacetone phosphate = methylglyoxal + phosphate [RHEA:17937]

Sub-pathway: pyruvate from D-glyceraldehyde 3-phosphate
Step 1 of 5: glyceraldehyde-3-phosphate dehydrogenase (phosphorylating) (EC 1.2.1.12); glyceraldehyde-3-phosphate dehydrogenase (NAD(P)(+)) (phosphorylating) (EC 1.2.1.59). Genes: Gapdh (TURVEL_R09048, A0A7L3LNM3)
  D-glyceraldehyde 3-phosphate + phosphate + NAD(+) = (2R)-3-phospho-glyceroyl phosphate + NADH + H(+) [RHEA:10300]
  S-nitroso-L-cysteinyl-[GAPDH] + L-cysteinyl-[protein] = L-cysteinyl-[GAPDH] + S-nitroso-L-cysteinyl-[protein] [RHEA:66684]
Step 2 of 5: phosphoglycerate kinase (EC 2.7.2.3). Genes: Pgk (TURVEL_R04300, A0A7L3LF80)
  (2R)-3-phosphoglycerate + ATP = (2R)-3-phospho-glyceroyl phosphate + ADP [RHEA:14801]
Step 4 of 5: phosphopyruvate hydratase (EC 4.2.1.11). Genes: Eno1 (TURVEL_R02988, A0A7L3L0A2), Eno4 (TURVEL_R07079, A0A7L3LHJ4)
  (2R)-2-phosphoglycerate = phosphoenolpyruvate + H2O [RHEA:10164]
Step 5 of 5: pyruvate kinase (EC 2.7.1.40). Genes: Pkm (TURVEL_R02537, A0A7L3L2U7)
  pyruvate + ATP = phosphoenolpyruvate + ADP + H(+) [RHEA:18157]

Not placed at a step:
Other members. Genes: Aldoa (TURVEL_R14028, A0A7L3LL60), Eno2 (TURVEL_R04081, A0A7L3LQE7)

Pathway: glycolysis (carbohydrate degradation) in Turnix velox.
